Organism: Litoreibacter arenae DSM 19593. Proteins placed by automatic annotation (unreviewed entries).

Sub-pathway: heme A from heme O
Step 1 of 1: heme a synthase (EC 1.17.99.9). Genes: ctaA (thalar_01860, S9QHL3)
  Fe(II)-heme o + 2 A + H2O = Fe(II)-heme a + 2 AH2 [RHEA:63388]

Pathway: heme A biosynthesis (porphyrin-containing compound metabolism) in Litoreibacter arenae DSM 19593.
